A KEGG organism pathway
Organism: Helicoverpa armigera (cotton bollworm) (Eukaryotes > Animals > Insects > Lepidoptera)
Projected from a reference pathway through KEGG orthologs, so not all of it need apply to this organism.

## Genes
110370546: ATPase ASNA1 homolog [K01551; EC 7.3.2.7, 7.3.-.-]
Srp14 (110378617): signal recognition particle subunit SRP14 [K03104]
Srp19 (110374240): signal recognition particle subunit SRP19 [K03105]
Srp54k (110373448): signal recognition particle subunit SRP54 [K03106; EC 3.6.5.4]
Srp72 (110370493): signal recognition particle subunit SRP72 [K03108]
Srp9 (110378238): signal recognition particle subunit SRP9 [K03109]
OXA1L (126055829): YidC/Oxa1 family membrane protein insertase [K03217]
110374195: protein transport protein Sec61 subunit gamma [K07342]
Sec61beta (110375486): protein transport protein Sec61 subunit beta [K09481]
Hsc70-3 (110374656): endoplasmic reticulum chaperone BiP [K09490; EC 5.6.1.10]
Sec63 (110384074): translocation protein SEC63 [K09540]
110371819: mitochondrial inner membrane protease subunit 1 [K09647; EC 3.4.21.-]
110382686: mitochondrial inner membrane protease subunit 2 [K09648; EC 3.4.21.-]
Sec61alpha (110383255): protein transport protein Sec61 subunit alpha [K10956]
SrpRbeta (110374735): signal recognition particle receptor subunit beta [K12272]
Trp1 (110372234): translocation protein SEC62 isoform X1 [K12275]
Spase12 (110377287): signal peptidase complex subunit 1 [K12946; EC 3.4.-.-]
Spase25 (110373056): signal peptidase complex subunit 2 [K12947; EC 3.4.-.-]
110371764: uncharacterized protein LOC110371764 [K12948; EC 3.4.-.-]
twr (110374896): signal peptidase complex catalytic subunit SEC11A [K13280; EC 3.4.21.89]
SrpRalpha (110372142): signal recognition particle receptor subunit alpha [K13431]
110378651: small glutamine-rich tetratricopeptide repeat-containing protein alpha [K16365]
110377699: guided entry of tail-anchored proteins factor 1 [K22384]
110375765: Golgi to ER traffic protein 4 homolog [K23387]
110374544: ubiquitin-like protein 4A-B [K23388]
110379990: large proline-rich protein BAG6 [K23390]
110377803: SRP-independent targeting protein 2 [K27164]

Name of this pathway: Protein export - Helicoverpa armigera (cotton bollworm)
KEGG pathway haw03060
Class: Genetic Information Processing > Folding, sorting and degradation

The protein export is the active transport of proteins from the cytoplasm to the exterior of the cell, or to the periplasmic compartment in Gram-negative bacteria. The sec dependent pathway is the general protein export system that transports newly synthesized proteins into or across the cell membrane. The translocation channel is formed from a conserved trimeric membrane protein complex, called the Sec61/SecY complex. The twin-arginine translocation (Tat) pathway is another protein transport system that transports folded proteins in bacteria, archaea, and chloroplasts. Many Tat systems comprise three functionally different membrane proteins, TatA, TatB, and TatC, but TatA and TatE seem to have overlapping functions, with TatA having by far the more important role.
